CTP biosynthesis via de novo pathway in Rubrobacter taiwanensis

Class: Pyrimidine metabolism. Proteins placed by automatic annotation (unreviewed entries).

Sub-pathway: UDP from UMP (UMPK route)
Step 1 of 1: UMP kinase (EC 2.7.4.22). Genes: pyrH (E0L93_07825, A0A4R1BI69)
  UMP + ATP = UDP + ADP [RHEA:24400]

Sub-pathway: CTP from UDP
Step 2 of 2: CTP synthase (glutamine hydrolyzing) (EC 6.3.4.2). Genes: pyrG (E0L93_06885, A0A4R1BIU4)
  UTP + L-glutamine + ATP + H2O = CTP + L-glutamate + ADP + phosphate + 2 H(+) [RHEA:26426]
  L-glutamine + H2O = L-glutamate + NH4(+) [RHEA:15889]
  UTP + NH4(+) + ATP = CTP + ADP + phosphate + 2 H(+) [RHEA:16597]
